Chorismate biosynthesis in Streptomyces harbinensis

Class: Metabolic intermediate biosynthesis. Proteins placed by automatic annotation (unreviewed entries).

Sub-pathway: chorismate from D-erythrose 4-phosphate and phosphoenolpyruvate
Step 1 of 7: 3-deoxy-7-phosphoheptulonate synthase (EC 2.5.1.54). Genes: SAMN05444716_103426 (A0A1I6RUG0), SAMN05444716_104536 (A0A1I6TBT1), SAMN05444716_105329 (A0A1I6U712)
  D-erythrose 4-phosphate + phosphoenolpyruvate + H2O = 7-phospho-2-dehydro-3-deoxy-D-arabino-heptonate + phosphate [RHEA:14717]
Step 2 of 7: 3-dehydroquinate synthase (EC 4.2.3.4). Genes: aroB (SAMN05444716_102420, A0A1I6QXU5)
  7-phospho-2-dehydro-3-deoxy-D-arabino-heptonate = 3-dehydroquinate + phosphate [RHEA:21968]
Step 3 of 7: 3-dehydroquinate dehydratase (EC 4.2.1.10). Genes: aroQ (SAMN05444716_10421, A0A1I6SMI5)
  3-dehydroquinate = 3-dehydroshikimate + H2O [RHEA:21096]
Step 5 of 7: shikimate kinase (EC 2.7.1.71). Genes: aroK (SAMN05444716_102419, A0A1I6QXS6)
  shikimate + ATP = 3-phosphoshikimate + ADP + H(+) [RHEA:13121]
Step 6 of 7: 3-phosphoshikimate 1-carboxyvinyltransferase (EC 2.5.1.19). Genes: aroA (SAMN05444716_105246, A0A1I6U3U1)
  3-phosphoshikimate + phosphoenolpyruvate = 5-O-(1-carboxyvinyl)-3-phosphoshikimate + phosphate [RHEA:21256]
Step 7 of 7: chorismate synthase (EC 4.2.3.5). Genes: aroC (SAMN05444716_102418, A0A1I6QX03)
  5-O-(1-carboxyvinyl)-3-phosphoshikimate = chorismate + phosphate [RHEA:21020]
